MapMan bin: Protein modification > cysteine disulfide formation > endoplasmic reticulum > protein disulfide isomerase (PDI-S)
Species: Lactuca sativa
Database: MapMan bin assignment (PLAZA 5.0)
Identifier: 18.12.1.6
Parent bin: Protein modification > cysteine disulfide formation > endoplasmic reticulum

Genes assigned to this bin (2):
- Lsat_1_v5_gn_5_102801
- Lsat_1_v5_gn_7_73501
